A KEGG organism pathway
Organism: Haloferax volcanii SVX82 (Prokaryotes > Archaea > Methanobacteriota > Haloferax)
The steps and any description are KEGG's general ones. This genome's genes are matched to them by orthology.

[Genes]
- eRF1 (SVXHx_0302): Peptide chain release factor eRF1 [K03265]
- eRF1 (SVXHx_3209): Peptide chain release factor eRF1 [K03265]
- pela (SVXHx_1739): mRNA surveillance protein pelota [K06965]

The pathway described above: mRNA surveillance pathway - Haloferax volcanii SVX82
KEGG pathway hln03015
Class: Genetic Information Processing > Translation

The mRNA surveillance pathway is a quality control mechanism that detects and degrades abnormal mRNAs. These pathways include nonsense-mediated mRNA decay (NMD), nonstop mRNA decay (NSD), and no-go decay (NGD). NMD is a mechanism that eliminates mRNAs containing premature translation-termination codons (PTCs). In vertebrates, PTCs trigger efficient NMD when located upstream of an exon junction complex (EJC). Upf3, together with Upf1 and Upf2, may signal the presence of the PTC to the 5'end of the transcript, resulting in decapping and rapid exonucleolytic digestion of the mRNA. In the NSD pathway, which targets mRNAs lacking termination codons, the ribosome is believed to translate through the 3' untranslated region and stall at the end of the poly(A) tail. NSD involves an eRF3-like protein, Ski7p, which is hypothesized to bind the empty A site of the ribosome and recruit the exosome to degrade the mRNA from the 3' end. NGD targets mRNAs with stalls in translation elongation for endonucleolytic cleavage in a process involving the Dom34 and Hbs1 proteins.
